Pathway: Porphyrin metabolism - Pseudothermotoga lettingae
KEGG pathway tle00860
Organism: Pseudothermotoga lettingae (Prokaryotes > Bacteria > Thermotogota > Pseudothermotoga)
Derived from the reference map by orthology, which does not show that the pathway is active here.
Class: Metabolism > Metabolism of cofactors and vitamins

[Cobalamin biosynthesis, cobyrinate a,c-diamide => cobalamin (module M00122, partly present)]
Step 1: Cob(II)yrinate a,c diamide => Adenosyl cobyrinate a,c diamide. 2 ATP + 2 Cob(II)yrinate a,c diamide + [Reduced NADPH---hemoprotein reductase] <=> 2 Triphosphate + 2 Adenosyl cobyrinate a,c diamide + [Oxidized NADPH---hemoprotein reductase] (R12184, EC 2.5.1.17). Catalysed by cob(I)alamin adenosyltransferase: Tlet_1242.
Step 2: Adenosyl cobyrinate a,c diamide => Adenosyl cobyrinate hexaamide. Reaction R05225. No gene is listed for this step.
Step 3: Adenosyl cobyrinate hexaamide => Adenosyl cobinamide. ATP + Adenosyl cobyrinate hexaamide + (R)-1-Aminopropan-2-ol <=> ADP + Orthophosphate + Adenosyl cobinamide (R07302, EC 6.3.1.10). Catalysed by adenosylcobinamide-phosphate synthase: Tlet_1240.
Step 4: Adenosyl cobinamide => Adenosyl cobinamide phosphate. Adenosyl cobinamide + ATP <=> Adenosyl cobinamide phosphate + ADP (R05221, EC 2.7.1.156). Catalysed by adenosylcobinamide kinase / adenosylcobinamide-phosphate guanylyltransferase: Tlet_1237. Alternatively: Adenosyl cobinamide + GTP <=> Adenosyl cobinamide phosphate + GDP (R06558, EC 2.7.1.156). Catalysed by adenosylcobinamide kinase / adenosylcobinamide-phosphate guanylyltransferase: Tlet_1237.
* Alternative to steps 3-4: Adenosyl cobyrinate hexaamide => Adenosyl cobinamide phosphate. Adenosyl cobyrinate hexaamide + D-1-Aminopropan-2-ol O-phosphate + ATP <=> Adenosyl cobinamide phosphate + ADP + Orthophosphate (R06529, EC 6.3.1.10). Catalysed by adenosylcobinamide-phosphate synthase: Tlet_1240.
Step 5: Adenosyl cobinamide phosphate => Adenosine-GDP-cobinamide. Adenosyl cobinamide phosphate + GTP <=> Adenosine-GDP-cobinamide + Diphosphate (R05222, EC 2.7.7.62). Catalysed by adenosylcobinamide kinase / adenosylcobinamide-phosphate guanylyltransferase: Tlet_1237.
Step 6: New starting compound: Dimethylbenzimidazole => N1-(5-Phospho-alpha-D-ribosyl)-5,6-dimethylbenzimidazole. Nicotinate D-ribonucleotide + Dimethylbenzimidazole <=> Nicotinate + N1-(5-Phospho-alpha-D-ribosyl)-5,6-dimethylbenzimidazole + H+ (R04148, EC 2.4.2.21). Catalysed by nicotinate-nucleotide--dimethylbenzimidazole phosphoribosyltransferase: Tlet_1236.
Step 7: N1-(5-Phospho-alpha-D-ribosyl)-5,6-dimethylbenzimidazole => alpha-Ribazole. Reaction R04594. No gene is listed for this step.
Step 8: Adenosine-GDP-cobinamide + alpha-Ribazole => Cobamide coenzyme. Cobamide coenzyme + GMP <=> Adenosine-GDP-cobinamide + alpha-Ribazole (R05223, EC 2.7.8.26). Catalysed by adenosylcobinamide-GDP ribazoletransferase: Tlet_1239.

[Further reactions]
* Protoporphyrinogen IX => Protoporphyrin. Protoporphyrinogen IX + 3 Quinone <=> Protoporphyrin + 3 Hydroquinone (R09489, EC 1.3.5.3). Catalysed by menaquinone-dependent protoporphyrinogen oxidase: Tlet_0030.
* Cob(I)yrinate a,c diamide => Adenosyl cobyrinate a,c diamide. Cob(I)yrinate a,c diamide + ATP <=> Adenosyl cobyrinate a,c diamide + Triphosphate (R05220, EC 2.5.1.17). Catalysed by cob(I)alamin adenosyltransferase: Tlet_1242.
* Cob(I)alamin => Cobamide coenzyme. ATP + Cob(I)alamin <=> Triphosphate + Cobamide coenzyme (R01492, EC 2.5.1.17). Catalysed by cob(I)alamin adenosyltransferase: Tlet_1242.
* Cobinamide => Adenosyl cobinamide. ATP + Cobinamide <=> Triphosphate + Adenosyl cobinamide (R07268, EC 2.5.1.17). Catalysed by cob(I)alamin adenosyltransferase: Tlet_1242.
